Organism: Glycine max
Source: MapMan bin assignment (MapMan store resource 533)

Subgroup 1 (1):
- LOC100793450 (proline iminopeptidase)

Subgroup 2 (2):
LOC100776510, LOC100797553

MapMan bin: Protein homeostasis > proteolysis > serine-type peptidase activities > S33-class prolyl aminopeptidase families
Identifier: 19.4.2.11
Parent bin: Protein homeostasis > proteolysis > serine-type peptidase activities
Child terms with annotated genes: Protein homeostasis > proteolysis > serine-type peptidase activities > S33-class prolyl aminopeptidase families > prolyl aminopeptidase (PAP1) (1); Protein homeostasis > proteolysis > serine-type peptidase activities > S33-class prolyl aminopeptidase families > prolyl aminopeptidase (PAP2) (2)
